A KEGG organism pathway
Organism: Neisseria sp. KEM232 (Prokaryotes > Bacteria > Betaproteobacteria > Neisseria)
Genes are placed on KEGG's reference pathway by orthology. The organism may not use every step.

## Reaction sequence 1
1) L-Serine => O-Acetyl-L-serine. L-Serine + Acetyl-CoA <=> O-Acetyl-L-serine + CoA (R00586, EC 2.3.1.30). Catalysed by serine O-acetyltransferase: cysE (CGZ77_00970).
2) O-Acetyl-L-serine + Hydrogen sulfide => L-Cysteine. O-Acetyl-L-serine + Hydrogen sulfide <=> L-Cysteine + Acetate (R00897, EC 2.5.1.47). Catalysed by cysteine synthase: cysK (CGZ77_07340).

## Further reactions
  O-Succinyl-L-homoserine + Hydrogen sulfide => Succinate + L-Homocysteine. O-Succinyl-L-homoserine + Hydrogen sulfide <=> L-Homocysteine + Succinate (R01288, EC 2.5.1.-). Catalysed by O-succinylhomoserine sulfhydrylase: metZ (CGZ77_11325).
  L-Homoserine => O-Succinyl-L-homoserine. Succinyl-CoA + L-Homoserine <=> CoA + O-Succinyl-L-homoserine (R01777, EC 2.3.1.46). Catalysed by homoserine O-acetyltransferase/O-succinyltransferase: CGZ77_06450.

## Other genes on the map
  CGZ77_06480: sulfate ABC transporter substrate-binding protein [K02048]
  cysT (CGZ77_03170): sulfate ABC transporter permease subunit CysT [K02046]
  cysW (CGZ77_03175): sulfate ABC transporter permease subunit CysW [K02047]
  CGZ77_03180: sulfate ABC transporter ATP-binding protein [K02045; EC 7.3.2.3]

Name of this pathway: Sulfur metabolism - Neisseria sp. KEM232
KEGG pathway nek00920
Class: Metabolism > Energy metabolism

## Modules complete in this genome
  Cysteine biosynthesis, serine => cysteine (M00021)
